Organism: Ralstonia insidiosa. Proteins placed by automatic annotation (unreviewed entries).

Other members. Genes: A9Y76_19570 (A0A192A765)

Pathway: bacterial cellulose biosynthesis (glycan metabolism) in Ralstonia insidiosa.
